# Coenzyme metabolism > coenzyme A biosynthesis > pantothenate kinase

Organism: Solanum lycopersicum
Source: MapMan bin assignment (PLAZA 5.0)

Genes assigned to this bin (2):
- LOC101251764 (pantothenate kinase 2)
- LOC778322 (pantothenate kinase-like protein)

Identifier: 7.4.2
Parent bin: Coenzyme metabolism > coenzyme A biosynthesis
